Pathway: Carbapenem biosynthesis - Listeria monocytogenes L312 (serotype 4b)
KEGG pathway lmol00332
Organism: Listeria monocytogenes L312 (serotype 4b) (Prokaryotes > Bacteria > Bacilli > Listeria)
The steps and any description are KEGG's general ones. This genome's genes are matched to them by orthology.
Class: Metabolism > Biosynthesis of other secondary metabolites

Carbapenems are broad-spectrum beta-lactam antibiotics, which are often considered as the antibiotics of last resort. A naturally occurring carbapenem, thienamycin, was first discovered in Streptomyces cattleya. This diagram shows how a simple carbapenem, carbapenem-3-carboxylate, is synthesized from malonyl-CoA and pyrroline-5-carboxylate. For structurally complex carbapenems, such as thienamycin, olivanic acid, epi-thienamycin and carbapenems of the OA-6129 group, uncertainty remains about the mechanism and timing for the inversion of the C-5 carbapenam bridgehead, the desaturation of the C-2/C-3 bond and the attachment of the C-2 and C-6 side chains.

[Reactions]
  L-Glutamate => L-Glutamyl 5-phosphate. ATP + L-Glutamate <=> ADP + L-Glutamyl 5-phosphate (R00239, EC 2.7.2.11). Catalysed by glutamate 5-kinase: proB (LMOL312_1257).
  L-Glutamyl 5-phosphate => L-Glutamate 5-semialdehyde. L-Glutamate 5-semialdehyde + Orthophosphate + NADP+ <=> L-Glutamyl 5-phosphate + NADPH + H+ (R03313, EC 1.2.1.41). Catalysed by glutamate-5-semialdehyde dehydrogenase: proA (LMOL312_1256).

[Compounds on the reference map, across all species]
CoA; L-Glutamate; Malonyl-CoA; L-Cysteine; L-Proline; Pantetheine; Pantetheine 4'-phosphate; L-Glutamate 5-semialdehyde; L-Glutamyl 5-phosphate; (S)-1-Pyrroline-5-carboxylate; Thienamycin; (5R)-Carbapen-2-em-3-carboxylate; Epithienamycin E; (2S,5S)-trans-Carboxymethylproline; (3S,5S)-Carbapenam-3-carboxylic acid; 8-Dehydroxythienamycin; Northienamycin; OA-6129 B1; OA-6129 B2; N-Acetylthienamycin; Epithienamycin F; OA-6129 A; OA-6129 C; MM 4550; Deacetylepithienamycin F; C20817; C20818; C20819; 2,3-Dihydrothienamycin; C20821; C20822; C20823

[Related pathways]
  Arginine and proline metabolism
